# Ubiquinone and other terpenoid-quinone biosynthesis - Hymenobacter aerilatus
KEGG pathway haei00130
Organism: Hymenobacter aerilatus (Prokaryotes > Bacteria > Bacteroidota > Hymenobacter)
The steps and any description are KEGG's general ones. This genome's genes are matched to them by orthology.
Class: Metabolism > Metabolism of cofactors and vitamins

[Menaquinone biosynthesis, chorismate (+ polyprenyl-PP) => menaquinol (module M00116, partly present)]
Step 1: Chorismate <=> Isochorismate (R01717, EC 5.4.4.2). Catalysed by isochorismate synthase: MUN82_10765.
Step 2: Isochorismate => 2-Succinyl-5-enolpyruvyl-6-hydroxy-3-cyclohexene-1-carboxylate. Isochorismate + 2-Oxoglutarate <=> 2-Succinyl-5-enolpyruvyl-6-hydroxy-3-cyclohexene-1-carboxylate + CO2 (R08165, EC 2.2.1.9). Catalysed by 2-succinyl-5-enolpyruvyl-6-hydroxy-3-cyclohexene-1-carboxylate synthase: menD (MUN82_10770).
Step 3: 2-Succinyl-5-enolpyruvyl-6-hydroxy-3-cyclohexene-1-carboxylate => (1R,6R)-6-Hydroxy-2-succinylcyclohexa-2,4-diene-1-carboxylate. Reaction R08166. No gene is listed for this step.
Step 4: (1R,6R)-6-Hydroxy-2-succinylcyclohexa-2,4-diene-1-carboxylate => 2-Succinylbenzoate. Reaction R04031. No gene is listed for this step.
Step 5: 2-Succinylbenzoate => 2-Succinylbenzoyl-CoA. ATP + 2-Succinylbenzoate + CoA <=> AMP + Diphosphate + 2-Succinylbenzoyl-CoA (R04030, EC 6.2.1.26). Catalysed by o-succinylbenzoate---CoA ligase: MUN82_10800.
Step 6: 2-Succinylbenzoyl-CoA <=> 1,4-Dihydroxy-2-naphthoyl-CoA. 2-Succinylbenzoyl-CoA <=> 1,4-Dihydroxy-2-naphthoyl-CoA + H2O (R07263, EC 4.1.3.36). Catalysed by naphthoate synthase: menB (MUN82_10775).
Step 7: 1,4-Dihydroxy-2-naphthoyl-CoA => 1,4-Dihydroxy-2-naphthoate. 1,4-Dihydroxy-2-naphthoyl-CoA + H2O <=> 1,4-Dihydroxy-2-naphthoate + CoA (R07262, EC 3.1.2.28). Catalysed by 1,4-dihydroxy-2-naphthoyl-CoA hydrolase: MUN82_10760.
Step 8: 1,4-Dihydroxy-2-naphthoate + all-trans-Polyprenyl diphosphate => Demethylmenaquinol. all-trans-Polyprenyl diphosphate + 1,4-Dihydroxy-2-naphthoate <=> Demethylmenaquinol + Diphosphate + CO2 (R10757, EC 2.5.1.74). Catalysed by 1,4-dihydroxy-2-naphthoate polyprenyltransferase: MUN82_02905.
Step 9: Demethylmenaquinol => Menaquinol. Demethylmenaquinol + S-Adenosyl-L-methionine <=> Menaquinol + S-Adenosyl-L-homocysteine (R09736, EC 2.1.1.163). Catalysed by demethylmenaquinone methyltransferase / 2-methoxy-6-polyprenyl-1,4-benzoquinol methylase: ubiE (MUN82_09230).

[Further reactions]
- 2-Methoxy-6-all-trans-polyprenyl-1,4-benzoquinol => 5-Methoxy-2-methyl-3-(all-trans-polyprenyl)benzene-1,4-diol. S-Adenosyl-L-methionine + 2-Methoxy-6-all-trans-polyprenyl-1,4-benzoquinol <=> S-Adenosyl-L-homocysteine + 5-Methoxy-2-methyl-3-(all-trans-polyprenyl)benzene-1,4-diol (R09737, EC 2.1.1.201). Catalysed by demethylmenaquinone methyltransferase / 2-methoxy-6-polyprenyl-1,4-benzoquinol methylase: ubiE.
- Phylloquinone => Phylloquinol. Phylloquinone + NADH + H+ <=> Phylloquinol + NAD+ (R03816, EC 1.6.5.2). Catalysed by NAD(P)H dehydrogenase (quinone): wrbA (MUN82_20455); NAD(P)H dehydrogenase (quinone): MUN82_04840, MUN82_06780.
- Menaquinone => Menaquinol. Menaquinone + H+ + NADH <=> Menaquinol + NAD+ (R02964, EC 1.6.5.2). Catalysed by NAD(P)H dehydrogenase (quinone): wrbA; NAD(P)H dehydrogenase (quinone): MUN82_04840, MUN82_06780.
- 2-Polyprenyl-6-methoxy-1,4-benzoquinone + S-Adenosyl-L-methionine <=> 2-Polyprenyl-3-methyl-6-methoxy-1,4-benzoquinone + S-Adenosyl-L-homocysteine (R08774). Catalysed by demethylmenaquinone methyltransferase / 2-methoxy-6-polyprenyl-1,4-benzoquinol methylase: ubiE.
